# Coenzyme metabolism > NAD/NADP biosynthesis > de-novo pathway > aspartate oxidase

Organism: Prasinoderma coloniale
Source: MapMan bin assignment (PLAZA 5.0)

Genes assigned to this bin (1):
- PRCOL_00002767

Identifier: 7.9.1.1
Parent bin: Coenzyme metabolism > NAD/NADP biosynthesis > de-novo pathway
